XMP biosynthesis via de novo pathway in Gluconobacter oxydans 621H

Class: Purine metabolism. Proteins placed by automatic annotation (unreviewed entries).

Sub-pathway: XMP from IMP
Step 1 of 1: IMP dehydrogenase (EC 1.1.1.205). Genes: guaB (GOX2265, Q5FNP9)
  IMP + NAD(+) + H2O = XMP + NADH + H(+) [RHEA:11708]
